Organism: Malus domestica
Source: MapMan bin assignment (PLAZA 5.0)

Pyridoxal kinase (1):
MD12G1075700

MapMan bin: Coenzyme metabolism > pyridoxalphosphate biosynthesis > salvage biosynthetic pathway
Identifier: 7.7.2
Parent bin: Coenzyme metabolism > pyridoxalphosphate biosynthesis
Child terms with annotated genes: Coenzyme metabolism > pyridoxalphosphate biosynthesis > salvage biosynthetic pathway > pyridoxal kinase (SNO1/SOS4) (1)
